# beta-Lactam resistance - Listeria seeligeri
KEGG pathway lsg01501
Organism: Listeria seeligeri (Prokaryotes > Bacteria > Bacilli > Listeria)
Derived from the reference map by orthology, which does not show that the pathway is active here.
Class: Human Diseases > Drug resistance: antimicrobial

Interactions and regulation (reference wiring, genes placed by orthology)
- Key: -> activation, -| inhibition, => induced expression, =| repressed expression, --- binding, -+- dissociation, ..> indirect effect, -/- lost interaction, ... state change.
- lse_0140 [penP] -| beta-Lactam antibiotics
- beta-Lactam antibiotics -| pbpA; lse_2209 [pbp2A]; lse_2658 [abcA]
- beta-Lactam antibiotics -> oppA group (oppA, lse_2176 [oppA], lse_2175 [oppB], lse_2174 [oppC], lse_2173 [oppD], lse_2172 [oppF]) (indirect effect)
- beta-Lactam antibiotics -> lse_0238 [blaR1]
- lse_0238 [blaR1] -| lse_0237 [blaI]
- lse_0237 [blaI] =| lse_0140 [penP]

Genes
- oppA (lse_0141): oligopeptide ABC transporter, oligopeptide-binding protein [K15580]
- lse_2176: oligopeptide ABC transporter, oligopeptide-binding protein [K15580]
- lse_2175: oligopeptide ABC transporter, permease protein [K15581]
- lse_2174: oligopeptide ABC transporter, permease protein [K15582]
- lse_2173: oligopeptide ABC transporter, ATP-binding protein [K15583]
- lse_2172: oligopeptide ABC transporter, ATP-binding protein [K10823]
- lse_0238: membrane protein, putative [K02172]
- lse_0237: transcriptional regulator [K02171]
- lse_0140: beta-lactamase family protein [K17836; EC 3.5.2.6]
- lse_2658: ABC transporter, ATP-binding/permease protein [K18104; EC 7.6.2.2]
- pbpA (lse_1876): penicillin-binding protein [K05366; EC 2.4.99.28, 3.4.16.4]
- lse_2209: penicillin-binding protein [K12555; EC 2.4.99.28, 3.4.16.4]

Modules complete in this genome
- beta-Lactam resistance, Bla system (M00627)
